Organism: Rubrivirga marina. Proteins placed by automatic annotation (unreviewed entries).

Sub-pathway: (4-hydroxyphenyl)pyruvate from prephenate (NAD(+) route)
Step 1 of 1: prephenate dehydrogenase (EC 1.3.1.12). Genes: BSZ37_10440 (A0A271J0D7)
  prephenate + NAD(+) = 3-(4-hydroxyphenyl)pyruvate + CO2 + NADH [RHEA:13869]

Pathway: L-tyrosine biosynthesis (amino-acid biosynthesis) in Rubrivirga marina.
